Biosynthesis of various plant secondary metabolites - Saccharopolyspora sp. ASAGF58
KEGG pathway sacg00999
Organism: Saccharopolyspora sp. ASAGF58 (Prokaryotes > Bacteria > Actinomycetota > Saccharopolyspora)
The steps and any description are KEGG's general ones. This genome's genes are matched to them by orthology.
Class: Metabolism > Biosynthesis of other secondary metabolites

## Reactions
* L-Methionine => S-Adenosyl-L-methionine. Orthophosphate + Diphosphate + S-Adenosyl-L-methionine <=> ATP + L-Methionine + H2O (R00177, EC 2.5.1.6). Catalysed by S-adenosylmethionine synthetase: FDZ84_02595, FDZ84_36200.
* cis-beta-D-Glucosyl-2-hydroxycinnamate => cis-2-Hydroxycinnamate. cis-beta-D-Glucosyl-2-hydroxycinnamate + H2O <=> cis-2-Hydroxycinnamate + D-Glucose (R04998, EC 3.2.1.21). Catalysed by beta-glucosidase: FDZ84_18025; beta-glucosidase: FDZ84_37335.
